Organism: Glycine max
Source: MapMan bin assignment (PLAZA 5.0)

Genes assigned to this bin (2):
- LOC100806665 (dnaJ homolog subfamily C member 2)
- LOC100814414 (dnaJ homolog subfamily C member 2)

MapMan bin: Protein homeostasis > protein quality control > ribosome-associated chaperone activities > co-chaperone (ZRF)
Identifier: 19.1.2.3
Parent bin: Protein homeostasis > protein quality control > ribosome-associated chaperone activities
